A KEGG organism pathway
Organism: Bradyrhizobium septentrionale (Prokaryotes > Bacteria > Alphaproteobacteria > Bradyrhizobium)
Derived from the reference map by orthology, which does not show that the pathway is active here.

Reactions
- L-Glutamate => L-Glutamyl 5-phosphate. ATP + L-Glutamate <=> ADP + L-Glutamyl 5-phosphate (R00239, EC 2.7.2.11). Catalysed by glutamate 5-kinase: proB (HAP48_0014040).
- L-Glutamyl 5-phosphate => L-Glutamate 5-semialdehyde. L-Glutamate 5-semialdehyde + Orthophosphate + NADP+ <=> L-Glutamyl 5-phosphate + NADPH + H+ (R03313, EC 1.2.1.41). Catalysed by glutamate-5-semialdehyde dehydrogenase: HAP48_0014045.

Name of this pathway: Carbapenem biosynthesis - Bradyrhizobium septentrionale
KEGG pathway bsep00332
Class: Metabolism > Biosynthesis of other secondary metabolites
